MapMan bin: RNA processing > pre-mRNA splicing > spliceosome assembly and disassembly > RNA helicase activities > RNA helicase (Prp5)
Species: Carpinus fangiana
Database: MapMan bin assignment (PLAZA 5.0)
Identifier: 16.2.7.1.2
Parent bin: RNA processing > pre-mRNA splicing > spliceosome assembly and disassembly > RNA helicase activities

Genes assigned to this bin (1):
- Cfa026398
